Hypericibacter-adhaerens (paromita98/RECONSTRUCTION-OF-GENOME-SCALE-METABOLIC-MODEL): phosphopantothenate biosynthesis III (archaebacteria)
Organism: Hypericibacter adhaerens
4 reactions and 3 genes.

1. 2-dehydropantoate formaldehyde-lyase (3-methyl-2-oxobutanoate-forming) (rxn00905_c0), EC 2.1.2.11
   Formaldehyde + 3-Methyl-2-oxobutanoate → 2-Dehydropantoate  (cytosol)
   Genes: NZ_CP042582_1_591365_592171

2. 5,10-Methylenetetrahydrofolate:3-methyl-2-oxobutanoate hydroxymethyltransferase (rxn00912_c0), EC 2.1.2.11
   H2O + 5-10-Methylenetetrahydrofolate + 3-Methyl-2-oxobutanoate ⇌ Tetrahydrofolate + 2-Dehydropantoate  (cytosol)
   Genes: NZ_CP042582_1_591365_592171

3. (R)-Pantoate:NADP+ 2-oxidoreductase (rxn01790_c0), EC 1.1.1.169
   NADP + Pantoate ⇌ H+ + NADPH + 2-Dehydropantoate  (cytosol)
   Genes: NZ_CP042582_1_3182050_3181079

4. (R)-4-phosphopantoate:beta-alanine ligase (AMP-forming) (rxn16218_c0), EC 6.3.2.36
   ATP + beta-Alanine + (2R)-2-hydroxy-3,3-dimethyl-4-(phosphonatooxy)butanoate → PPi + 2 H+ + AMP + 4-phosphopantothenate  (cytosol)
   Genes: NZ_CP042582_1_592253_593071